Phospholipid metabolism in Mycoplasmopsis felis

Class: Lipid metabolism. Proteins placed by automatic annotation (unreviewed entries).

Member: acyl phosphate:glycerol-3-phosphate acyltransferase (EC 2.3.1.275). Genes: plsY (JPM2_6130, A0A809RW91)
  an acyl phosphate + sn-glycerol 3-phosphate = a 1-acyl-sn-glycero-3-phosphate + phosphate [RHEA:34075]
Member: phosphate acyltransferase (EC 2.3.1.274). Genes: plsX (JPM2_1390, A0A809SK15)
  a fatty acyl-[ACP] + phosphate = an acyl phosphate + holo-[ACP] [RHEA:42292]
